TRNA-queuosine biosynthesis in Brucella gallinifaecis

Class: tRNA modification. Proteins placed by automatic annotation (unreviewed entries).

Member: preQ1 synthase (EC 1.7.1.13). Genes: queF (FHY56_07150, A0A502BNI0)
  7-aminomethyl-7-carbaguanine + 2 NADP(+) = 7-cyano-7-carbaguanine + 2 NADPH + 3 H(+) [RHEA:13409]
Member: tRNA-guanosine(34) preQ1 transglycosylase (EC 2.4.2.29). Genes: tgt (FHY56_07970, A0A502BS84)
  7-aminomethyl-7-carbaguanine + guanosine(34) in tRNA = 7-aminomethyl-7-carbaguanosine(34) in tRNA + guanine [RHEA:24104]
Member: S-adenosylmethionine:tRNA ribosyltransferase-isomerase (EC 2.4.99.17). Genes: queA (FHY56_07975, A0A502BNX0)
  7-aminomethyl-7-carbaguanosine(34) in tRNA + S-adenosyl-L-methionine = epoxyqueuosine(34) in tRNA + adenine + L-methionine + 2 H(+) [RHEA:32155]
Member: epoxyqueuosine reductase (EC 1.17.99.6). Genes: queG (FHY56_06490, A0A502BQ20), queH (FHY56_00090, A0A502BRH0)
  epoxyqueuosine(34) in tRNA + AH2 = queuosine(34) in tRNA + A + H2O [RHEA:32159]
